# RNA processing > organelle machinery > pre-RNA splicing > plastidial RNA splicing > CFM-type splicing factor families > CRS2-CAF splicing factor complexes

Organism: Zea mays
Source: MapMan bin assignment (MapMan store resource 537)

RNA processing > organelle machinery > pre-RNA splicing > plastidial RNA splicing > CFM-type splicing factor families > CRS2-CAF splicing factor complexes > component CRS2 (1):
LOC541812

RNA processing > organelle machinery > pre-RNA splicing > plastidial RNA splicing > CFM-type splicing factor families > CRS2-CAF splicing factor complexes > component CAF (1):
LOC542118

Identifier: 16.6.1.1.1.2
Parent bin: RNA processing > organelle machinery > pre-RNA splicing > plastidial RNA splicing > CFM-type splicing factor families
Child terms with annotated genes: RNA processing > organelle machinery > pre-RNA splicing > plastidial RNA splicing > CFM-type splicing factor families > CRS2-CAF splicing factor complexes > component CRS2 (1); RNA processing > organelle machinery > pre-RNA splicing > plastidial RNA splicing > CFM-type splicing factor families > CRS2-CAF splicing factor complexes > component CAF (1)
